A KEGG organism pathway
Organism: Fontisphaera persica (Prokaryotes > Bacteria > Verrucomicrobiota > Fontisphaera)
Projected from a reference pathway through KEGG orthologs, so not all of it need apply to this organism.

Reaction sequence 1 (genes listed for only part of it)
1. GTP => 2,5-Diamino-6-(5-phospho-D-ribosylamino)pyrimidin-4(3H)-one. GTP + 4 H2O <=> Formate + 2,5-Diamino-6-(5-phospho-D-ribosylamino)pyrimidin-4(3H)-one + 2 Orthophosphate (R00425, EC 3.5.4.25). Catalysed by 3,4-dihydroxy 2-butanone 4-phosphate synthase / GTP cyclohydrolase II: NXS98_12930.
2. 2,5-Diamino-6-(5-phospho-D-ribosylamino)pyrimidin-4(3H)-one => 5-Amino-6-(5'-phosphoribosylamino)uracil. 2,5-Diamino-6-(5-phospho-D-ribosylamino)pyrimidin-4(3H)-one + H2O <=> 5-Amino-6-(5'-phosphoribosylamino)uracil + Ammonia (R03459, EC 3.5.4.26). Catalysed by diaminohydroxyphosphoribosylaminopyrimidine deaminase / 5-amino-6-(5-phosphoribosylamino)uracil reductase: ribD (NXS98_10420).
3. 5-Amino-6-(5'-phosphoribosylamino)uracil => 5-Amino-6-(5'-phospho-D-ribitylamino)uracil. 5-Amino-6-(5'-phospho-D-ribitylamino)uracil + NADP+ <=> 5-Amino-6-(5'-phosphoribosylamino)uracil + NADPH + H+ (R03458, EC 1.1.1.193). Catalysed by diaminohydroxyphosphoribosylaminopyrimidine deaminase / 5-amino-6-(5-phosphoribosylamino)uracil reductase: ribD.
4. 5-Amino-6-(5'-phospho-D-ribitylamino)uracil => 5-Amino-6-(1-D-ribitylamino)uracil. Reaction R07280. No gene is listed for this step.
5. New starting compound: D-Ribulose 5-phosphate => L-3,4-Dihydroxybutan-2-one 4-phosphate. D-Ribulose 5-phosphate <=> L-3,4-Dihydroxybutan-2-one 4-phosphate + Formate (R07281, EC 4.1.99.12). Catalysed by 3,4-dihydroxy 2-butanone 4-phosphate synthase / GTP cyclohydrolase II: NXS98_12930.
6. 5-Amino-6-(1-D-ribitylamino)uracil + L-3,4-Dihydroxybutan-2-one 4-phosphate => 6,7-Dimethyl-8-(D-ribityl)lumazine. 5-Amino-6-(1-D-ribitylamino)uracil + L-3,4-Dihydroxybutan-2-one 4-phosphate <=> 6,7-Dimethyl-8-(D-ribityl)lumazine + 2 H2O + Orthophosphate (R04457, EC 2.5.1.78). Catalysed by 6,7-dimethyl-8-ribityllumazine synthase: ribH (NXS98_12935).
7. 6,7-Dimethyl-8-(D-ribityl)lumazine => Riboflavin. 2 6,7-Dimethyl-8-(D-ribityl)lumazine <=> Riboflavin + 5-Amino-6-(1-D-ribitylamino)uracil (R00066, EC 2.5.1.9). Catalysed by riboflavin synthase: NXS98_11785.
8. Riboflavin => FMN. ATP + Riboflavin <=> ADP + FMN (R00549, EC 2.7.1.26). Catalysed by riboflavin kinase / FMN adenylyltransferase: ribF (NXS98_13580).
9. FMN => FAD. ATP + FMN <=> Diphosphate + FAD (R00161, EC 2.7.7.2). Catalysed by riboflavin kinase / FMN adenylyltransferase: ribF.

Further reactions
Dimethylallyl phosphate + Reduced FMN => Prenylated FMNH2. Dimethylallyl phosphate + Reduced FMN <=> Prenylated FMNH2 + Orthophosphate (R11225, EC 2.5.1.129). Catalysed by flavin prenyltransferase: NXS98_05845.

This pathway is Riboflavin metabolism - Fontisphaera persica.
KEGG pathway fpes00740
Class: Metabolism > Metabolism of cofactors and vitamins
